L-lysine degradation via saccharopine pathway in Stappia indica

Class: Amino-acid degradation. Proteins placed by automatic annotation (unreviewed entries).

Sub-pathway: glutaryl-CoA from L-lysine
Step 6 of 6: dihydrolipoyllysine-residue succinyltransferase (EC 2.3.1.61). Genes: SAMN05421512_107256 (A0A285SYN8)
  N(6)-[(R)-dihydrolipoyl]-L-lysyl-[protein] + succinyl-CoA = N(6)-[(R)-S(8)-succinyldihydrolipoyl]-L-lysyl-[protein] + CoA [RHEA:15213]
